Atrazine degradation - Bradyrhizobium guangzhouense
KEGG pathway bgz00791
Organism: Bradyrhizobium guangzhouense (Prokaryotes > Bacteria > Alphaproteobacteria > Bradyrhizobium)
Derived from the reference map by orthology, which does not show that the pathway is active here.
Only part of this genome's gene assignments is listed here.
Class: Metabolism > Xenobiotics biodegradation and metabolism

Reactions
Urea => CO2. Urea + H2O <=> CO2 + 2 Ammonia (R00131, EC 3.5.1.5). Catalysed by urease subunit alpha: ureC (XH91_06155); urease subunit beta: XH91_06140; urease subunit gamma: XH91_06135.
Urea-1-carboxylate => CO2. Urea-1-carboxylate + H2O <=> 2 CO2 + 2 Ammonia (R00005, EC 3.5.1.54). Catalysed by allophanate hydrolase: atzF (XH91_12440), atzF (XH91_33180).
Urea => HCO3-. Urea + 2 H2O <=> HCO3- + 2 Ammonia (R13420, EC 3.5.1.5). Catalysed by urease subunit alpha: ureC; urease subunit beta: XH91_06140; urease subunit gamma: XH91_06135.
Cyanuric acid => 1-Carboxybiuret. Cyanuric acid + H2O <=> 1-Carboxybiuret (R12332, EC 3.5.2.15). Catalysed by cyanuric acid amidohydrolase: XH91_29120.
1-Carboxybiuret => Urea-1,3-dicarboxylate. 1-Carboxybiuret + H2O <=> Urea-1,3-dicarboxylate + Ammonia (R12333, EC 3.5.1.131). Catalysed by 1-carboxybiuret hydrolase: XH91_33195.
Biuret => Urea-1-carboxylate. Biuret + H2O <=> Urea-1-carboxylate + Ammonia (R05563, EC 3.5.1.84). Catalysed by biuret amidohydrolase: XH91_10735.
